Thiamine diphosphate biosynthesis in [Clostridium] symbiosum WAL-14163

Class: Cofactor biosynthesis. Proteins placed by automatic annotation (unreviewed entries).

Sub-pathway: 4-methyl-5-(2-phosphoethyl)-thiazole from 5-(2-hydroxyethyl)-4-methylthiazole
Step 1 of 1: hydroxyethylthiazole kinase (EC 2.7.1.50). Genes: thiM (HMPREF9474_03184, E7GQI9)
  5-(2-hydroxyethyl)-4-methylthiazole + ATP = 4-methyl-5-(2-phosphooxyethyl)-thiazole + ADP + H(+) [RHEA:24212]

Sub-pathway: thiamine phosphate from 4-amino-2-methyl-5-diphosphomethylpyrimidine and 4-methyl-5-(2-phosphoethyl)-thiazole
Step 1 of 1: thiamine phosphate synthase (EC 2.5.1.3). Genes: thiE (HMPREF9474_02996, E7GQ01)
  4-methyl-5-(2-phosphooxyethyl)-thiazole + 4-amino-2-methyl-5-(diphosphooxymethyl)pyrimidine + H(+) = thiamine phosphate + diphosphate [RHEA:22328]
  2-(2-carboxy-4-methylthiazol-5-yl)ethyl phosphate + 4-amino-2-methyl-5-(diphosphooxymethyl)pyrimidine + 2 H(+) = thiamine phosphate + CO2 + diphosphate [RHEA:47848]
  2-[(2R,5Z)-2-carboxy-4-methylthiazol-5(2H)-ylidene]ethyl phosphate + 4-amino-2-methyl-5-(diphosphooxymethyl)pyrimidine + 2 H(+) = thiamine phosphate + CO2 + diphosphate [RHEA:47844]
Step 1 of 1: thiamine phosphate synthase (EC 2.5.1.3). Genes: thiE (HMPREF9474_03183, E7GQI8)
  2-(2-carboxy-4-methylthiazol-5-yl)ethyl phosphate + 4-amino-2-methyl-5-(diphosphooxymethyl)pyrimidine + 2 H(+) = thiamine phosphate + CO2 + diphosphate [RHEA:47848]
  2-[(2R,5Z)-2-carboxy-4-methylthiazol-5(2H)-ylidene]ethyl phosphate + 4-amino-2-methyl-5-(diphosphooxymethyl)pyrimidine + 2 H(+) = thiamine phosphate + CO2 + diphosphate [RHEA:47844]
  4-methyl-5-(2-phosphooxyethyl)-thiazole + 4-amino-2-methyl-5-(diphosphooxymethyl)pyrimidine + H(+) = thiamine phosphate + diphosphate [RHEA:22328]

Not placed at a step:
Member: tRNA uracil 4-sulfurtransferase (EC 2.8.1.4). Genes: thiI (HMPREF9474_00910, E7GJ17)
  [ThiI sulfur-carrier protein]-S-sulfanyl-L-cysteine + a uridine in tRNA + 2 reduced [2Fe-2S]-[ferredoxin] + ATP + H(+) = [ThiI sulfur-carrier protein]-L-cysteine + a 4-thiouridine in tRNA + 2 oxidized [2Fe-2S]-[ferredoxin] + AMP + diphosphate [RHEA:24176]
  [ThiS sulfur-carrier protein]-C-terminal Gly-Gly-AMP + S-sulfanyl-L-cysteinyl-[cysteine desulfurase] + AH2 = [ThiS sulfur-carrier protein]-C-terminal-Gly-aminoethanethioate + L-cysteinyl-[cysteine desulfurase] + A + AMP + 2 H(+) [RHEA:43340]
Member: phosphomethylpyrimidine synthase (EC 4.1.99.17). Genes: thiC (HMPREF9474_02537, E7GNP2)
  5-amino-1-(5-phospho-beta-D-ribosyl)imidazole + S-adenosyl-L-methionine = 4-amino-2-methyl-5-(phosphooxymethyl)pyrimidine + CO + 5'-deoxyadenosine + formate + L-methionine + 3 H(+) [RHEA:24840]
Member: aminopyrimidine aminohydrolase (EC 3.5.99.2). Genes: HMPREF9474_02998 (E7GQ03)
  4-amino-5-aminomethyl-2-methylpyrimidine + H2O = 4-amino-5-hydroxymethyl-2-methylpyrimidine + NH4(+) [RHEA:31799]
  thiamine + H2O = 5-(2-hydroxyethyl)-4-methylthiazole + 4-amino-5-hydroxymethyl-2-methylpyrimidine + H(+) [RHEA:17509]
